One subsystem of EMBL GEMs Microbacterium oxydans, a genome-scale metabolic model of Microbacterium oxydans: 102 reactions and 12 genes.
The model file names no subsystems; reactions are grouped by the subsystem or pathway that their identifiers have in BiGG, VMH, KEGG or MetaCyc, so a group may be only a fragment of its pathway.

1. 2-acyl-glycerophospho-ethanolamine acyltransferase (n-C12:0)
   2-Acyl-sn-glycero-3-phosphoethanolamine (n-C12:0) + ATP + Dodecanoate (n-C12:0) → AMP + Phosphatidylethanolamine (didodecanoyl, n-C12:0) + Diphosphate  (cytosol)

2. 2-acyl-glycerophospho-ethanolamine acyltransferase (n-C16:1)
   2-Acyl-sn-glycero-3-phosphoethanolamine (n-C16:1) + ATP + Hexadecenoate (n-C16:1) → AMP + Phosphatidylethanolamine (dihexadec-9enoyl, n-C16:1) + Diphosphate  (cytosol)

3. Diacylglycerol kinase (n-C16:1)
   1,2-Diacyl-sn-glycerol (dihexadec-9-enoyl, n-C16:1) + ATP → ADP + H+ + 1,2-dihexadec-9-enoyl-sn-glycerol 3-phosphate  (cytosol)

4. CDP-diacylglycerol synthetase (n-C16:1), EC 2.7.7.41
   CTP + H+ + 1,2-dihexadec-9-enoyl-sn-glycerol 3-phosphate → CDP-1,2-dihexadec-9-enoylglycerol + Diphosphate  (cytosol)

5. Phosphatidylglycerol synthase (n-C16:1), EC 2.7.8.5
   CDP-1,2-dihexadec-9-enoylglycerol + Glycerol 3-phosphate → CMP + H+ + Phosphatidylglycerophosphate (dihexadec-9-enoyl, n-C16:1)  (cytosol)

6. Phosphatidylglycerol phosphate phosphatase (n-C16:1), EC 3.1.3.27
   H2O + Phosphatidylglycerophosphate (dihexadec-9-enoyl, n-C16:1) → Phosphatidylglycerol (dihexadec-9-enoyl, n-C16:1) + Phosphate  (cytosol)
   Genes: WP_091037727.1

7. Lysophospholipase L2 (2-acylglycerophosphotidate, n-C14:0), EC 3.1.1.5
   2-tetradecanoyl-sn-glycerol 3-phosphate + H2O → Glycerol 3-phosphate + 2 H+ + Tetradecanoate (n-C14:0)  (cytosol)

8. Glycerol-3-phosphate acyltransferase (C14:0), EC 2.3.1.15
   Glycerol 3-phosphate + Myristoyl-ACP (n-C14:0ACP) → 1-tetradecanoyl-sn-glycerol 3-phosphate + Acyl carrier protein  (cytosol)

9. 1-tetradecanoyl-sn-glycerol 3-phosphate O-acyltransferase (n-C14:0), EC 2.3.1.51
   1-tetradecanoyl-sn-glycerol 3-phosphate + Myristoyl-ACP (n-C14:0ACP) → Acyl carrier protein + 1,2-ditetradecanoyl-sn-glycerol 3-phosphate  (cytosol)
   Genes: WP_091036020.1

10. CDP-diacylglycerol synthetase (n-C14:0), EC 2.7.7.41
   CTP + H+ + 1,2-ditetradecanoyl-sn-glycerol 3-phosphate → CDP-1,2-ditetradecanoylglycerol + Diphosphate  (cytosol)

11. Phosphatidylglycerol synthase (n-C14:0)
   CDP-1,2-ditetradecanoylglycerol + Glycerol 3-phosphate → CMP + H+ + Phosphatidylglycerophosphate (ditetradecanoyl, n-C14:0)  (cytosol)

12. Phosphatidylglycerol phosphate phosphatase (n-C14:0)
   H2O + Phosphatidylglycerophosphate (ditetradecanoyl, n-C14:0) → Phosphatidylglycerol (ditetradecanoyl, n-C14:0) + Phosphate  (cytosol)
   Genes: WP_091037727.1

13. Phosphatidate phosphatase (n-C14:0)
   H2O + 1,2-ditetradecanoyl-sn-glycerol 3-phosphate → 1,2-Diacyl-sn-glycerol (ditetradecanoyl, n-C14:0) + Phosphate  (cytosol)
   Genes: WP_091037727.1

14. Diacylglycerol kinase (n-C14:0)
   1,2-Diacyl-sn-glycerol (ditetradecanoyl, n-C14:0) + ATP → ADP + H+ + 1,2-ditetradecanoyl-sn-glycerol 3-phosphate  (cytosol)

15. Glycerol-3-phosphate acyltransferase (C14:1), EC 2.3.1.15
   Glycerol 3-phosphate + Cis-tetradec-7-enoyl-[acyl-carrier protein] (n-C14:1) → 1-tetradec-7-enoyl-sn-glycerol 3-phosphate + Acyl carrier protein  (cytosol)

16. 1-tetradec-7-enoyl-sn-glycerol 3-phosphate O-acyltransferase (n-C14:1), EC 2.3.1.51
   1-tetradec-7-enoyl-sn-glycerol 3-phosphate + Cis-tetradec-7-enoyl-[acyl-carrier protein] (n-C14:1) → Acyl carrier protein + 1,2-ditetradec-7-enoyl-sn-glycerol 3-phosphate  (cytosol)
   Genes: WP_091036020.1

17. CDP-diacylglycerol synthetase (n-C14:1), EC 2.7.7.41
   CTP + H+ + 1,2-ditetradec-7-enoyl-sn-glycerol 3-phosphate → CDP-1,2-ditetradec-7-enoylglycerol + Diphosphate  (cytosol)

18. Phosphatidylglycerol synthase (n-C14:1)
   CDP-1,2-ditetradec-7-enoylglycerol + Glycerol 3-phosphate → CMP + H+ + Phosphatidylglycerophosphate (ditetradec-7-enoyl, n-C14:1)  (cytosol)

19. Phosphatidylglycerol phosphate phosphatase (n-C14:1)
   H2O + Phosphatidylglycerophosphate (ditetradec-7-enoyl, n-C14:1) → Phosphatidylglycerol (ditetradec-7-enoyl, n-C14:1) + Phosphate  (cytosol)
   Genes: WP_091037727.1

20. Phosphatidate phosphatase (n-C14:1)
   H2O + 1,2-ditetradec-7-enoyl-sn-glycerol 3-phosphate → 1,2-Diacyl-sn-glycerol (ditetradec-7-enoyl, n-C14:1) + Phosphate  (cytosol)
   Genes: WP_091037727.1

21. Diacylglycerol kinase (n-C14:1)
   1,2-Diacyl-sn-glycerol (ditetradec-7-enoyl, n-C14:1) + ATP → ADP + H+ + 1,2-ditetradec-7-enoyl-sn-glycerol 3-phosphate  (cytosol)

22. Glycerol-3-phosphate acyltransferase (C16:0), EC 2.3.1.15
   Glycerol 3-phosphate + Palmitoyl-ACP (n-C16:0ACP) → 1-hexadecanoyl-sn-glycerol 3-phosphate + Acyl carrier protein  (cytosol)

23. 1-hexadecanoyl-sn-glycerol 3-phosphate O-acyltransferase (n-C16:0), EC 2.3.1.51
   1-hexadecanoyl-sn-glycerol 3-phosphate + Palmitoyl-ACP (n-C16:0ACP) → Acyl carrier protein + 1,2-dihexadecanoyl-sn-glycerol 3-phosphate  (cytosol)
   Genes: WP_029261546.1 or WP_091036020.1

24. CDP-diacylglycerol synthetase (n-C16:0), EC 2.7.7.41
   CTP + H+ + 1,2-dihexadecanoyl-sn-glycerol 3-phosphate → CDP-1,2-dihexadecanoylglycerol + Diphosphate  (cytosol)
   Genes: WP_091036128.1

25. Phosphatidylglycerol synthase (n-C16:0), EC 2.7.8.5
   CDP-1,2-dihexadecanoylglycerol + Glycerol 3-phosphate → CMP + H+ + Phosphatidylglycerophosphate (dihexadecanoyl, n-C16:0)  (cytosol)
   Genes: WP_091033497.1

26. Phosphatidylglycerol phosphate phosphatase (n-C16:0), EC 3.1.3.27
   H2O + Phosphatidylglycerophosphate (dihexadecanoyl, n-C16:0) → Phosphatidylglycerol (dihexadecanoyl, n-C16:0) + Phosphate  (cytosol)
   Genes: WP_091037727.1

27. Phosphatidylserine syntase (n-C16:0), EC 2.7.8.8
   CDP-1,2-dihexadecanoylglycerol + L-Serine → CMP + H+ + Phosphatidylserine (dihexadecanoyl, n-C16:0)  (cytosol)

28. Phosphatidylserine decarboxylase (n-C16:0), EC 4.1.1.65
   H+ + Phosphatidylserine (dihexadecanoyl, n-C16:0) → CO2 + Phosphatidylethanolamine (dihexadecanoyl, n-C16:0)  (cytosol)

29. Phosphatidate phosphatase (n-C16:0), EC 3.1.3.4
   H2O + 1,2-dihexadecanoyl-sn-glycerol 3-phosphate → 1,2-Diacyl-sn-glycerol (dihexadecanoyl, n-C16:0) + Phosphate  (cytosol)
   Genes: WP_091037727.1

30. Diacylglycerol kinase (n-C16:0), EC 2.7.1.107
   1,2-Diacyl-sn-glycerol (dihexadecanoyl, n-C16:0) + ATP → ADP + H+ + 1,2-dihexadecanoyl-sn-glycerol 3-phosphate  (cytosol)

31. Glycerol-3-phosphate acyltransferase (C16:1), EC 2.3.1.15
   Glycerol 3-phosphate + Cis-hexadec-9-enoyl-[acyl-carrier protein] (n-C16:1) → 1-hexadec-9-enoyl-sn-glycerol 3-phosphate + Acyl carrier protein  (cytosol)

32. 1-hexadec-7-enoyl-sn-glycerol 3-phosphate O-acyltransferase (n-C16:1), EC 2.3.1.51
   1-hexadec-9-enoyl-sn-glycerol 3-phosphate + Cis-hexadec-9-enoyl-[acyl-carrier protein] (n-C16:1) → Acyl carrier protein + 1,2-dihexadec-9-enoyl-sn-glycerol 3-phosphate  (cytosol)
   Genes: WP_091036020.1

33. Glycerol-3-phosphate acyltransferase (C18:0), EC 2.3.1.15
   Glycerol 3-phosphate + Octadecanoyl-ACP (n-C18:0ACP) → 1-octadecanoyl-sn-glycerol 3-phosphate + Acyl carrier protein  (cytosol)

34. 1-octadecanoyl-sn-glycerol 3-phosphate O-acyltransferase (n-C18:0), EC 2.3.1.51
   1-octadecanoyl-sn-glycerol 3-phosphate + Octadecanoyl-ACP (n-C18:0ACP) → Acyl carrier protein + 1,2-dioctadecanoyl-sn-glycerol 3-phosphate  (cytosol)
   Genes: WP_091036020.1

35. CDP-diacylglycerol synthetase (n-C18:0), EC 2.7.7.41
   CTP + H+ + 1,2-dioctadecanoyl-sn-glycerol 3-phosphate → CDP-1,2-dioctadecanoylglycerol + Diphosphate  (cytosol)

36. Phosphatidylglycerol synthase (n-C18:0), EC 2.7.8.5
   CDP-1,2-dioctadecanoylglycerol + Glycerol 3-phosphate → CMP + H+ + Phosphatidylglycerophosphate (dioctadecanoyl, n-C18:0)  (cytosol)

37. Phosphatidylglycerol phosphate phosphatase (n-C18:0), EC 3.1.3.27
   H2O + Phosphatidylglycerophosphate (dioctadecanoyl, n-C18:0) → Phosphatidylglycerol (dioctadecanoyl, n-C18:0) + Phosphate  (cytosol)
   Genes: WP_091037727.1

38. Phosphatidylserine syntase (n-C18:0), EC 2.7.8.8
   CDP-1,2-dioctadecanoylglycerol + L-Serine → CMP + H+ + Phosphatidylserine (dioctadecanoyl, n-C18:0)  (cytosol)

39. Phosphatidylserine decarboxylase (n-C18:0), EC 4.1.1.65
   H+ + Phosphatidylserine (dioctadecanoyl, n-C18:0) → CO2 + Phosphatidylethanolamine (dioctadecanoyl, n-C18:0)  (cytosol)

40. Phosphatidate phosphatase (n-C18:0)
   H2O + 1,2-dioctadecanoyl-sn-glycerol 3-phosphate → 1,2-Diacyl-sn-glycerol (dioctadecanoyl, n-C18:0) + Phosphate  (cytosol)
   Genes: WP_091037727.1

41. Diacylglycerol kinase (n-C18:0)
   1,2-Diacyl-sn-glycerol (dioctadecanoyl, n-C18:0) + ATP → ADP + H+ + 1,2-dioctadecanoyl-sn-glycerol 3-phosphate  (cytosol)

42. Glycerol-3-phosphate acyltransferase (C18:1), EC 2.3.1.15
   Glycerol 3-phosphate + Cis-octadec-11-enoyl-[acyl-carrier protein] (n-C18:1) → 1-octadec-11-enoyl-sn-glycerol 3-phosphate + Acyl carrier protein  (cytosol)

43. 1-octadec-7-enoyl-sn-glycerol 3-phosphate O-acyltransferase (n-C18:1), EC 2.3.1.51
   1-octadec-11-enoyl-sn-glycerol 3-phosphate + Cis-octadec-11-enoyl-[acyl-carrier protein] (n-C18:1) → Acyl carrier protein + 1,2-dioctadec-11-enoyl-sn-glycerol 3-phosphate  (cytosol)
   Genes: WP_091036020.1

44. CDP-diacylglycerol synthetase (n-C18:1), EC 2.7.7.41
   CTP + H+ + 1,2-dioctadec-11-enoyl-sn-glycerol 3-phosphate → CDP-1,2-dioctadec-11-enoylglycerol + Diphosphate  (cytosol)

45. Phosphatidylglycerol synthase (n-C18:1), EC 2.7.8.5
   CDP-1,2-dioctadec-11-enoylglycerol + Glycerol 3-phosphate → CMP + H+ + Phosphatidylglycerophosphate (dioctadec-11-enoyl, n-C18:1)  (cytosol)

46. Phosphatidylglycerol phosphate phosphatase (n-C18:1), EC 3.1.3.27
   H2O + Phosphatidylglycerophosphate (dioctadec-11-enoyl, n-C18:1) → Phosphatidylglycerol (dioctadec-11-enoyl, n-C18:1) + Phosphate  (cytosol)
   Genes: WP_091037727.1

47. Phosphatidate phosphatase (n-C18:1)
   H2O + 1,2-dioctadec-11-enoyl-sn-glycerol 3-phosphate → 1,2-Diacyl-sn-glycerol (dioctadec-11-enoyl, n-C18:1) + Phosphate  (cytosol)
   Genes: WP_091037727.1

48. Diacylglycerol kinase (n-C18:1)
   1,2-Diacyl-sn-glycerol (dioctadec-11-enoyl, n-C18:1) + ATP → ADP + H+ + 1,2-dioctadec-11-enoyl-sn-glycerol 3-phosphate  (cytosol)

49. Glycerol-3-phosphate dehydrogenase (NAD), EC 1.1.1.94
   Glycerol 3-phosphate + NAD+ ⇌ Dihydroxyacetone phosphate + H+ + NADH  (cytosol)
   Genes: WP_091036022.1 or WP_091036651.1

50. Phosphatidylglycerol synthase (n-C12:0), EC 2.7.8.5
   CDP-1,2-didodecanoylglycerol + Glycerol 3-phosphate → CMP + H+ + Phosphatidylglycerophosphate (didodecanoyl, n-C12:0)  (cytosol)

51. Phosphatidylglycerol phosphate phosphatase (n-C14:0), EC 3.1.3.27
   H2O + Phosphatidylglycerophosphate (didodecanoyl, n-C12:0) → Phosphatidylglycerol (didodecanoyl, n-C12:0) + Phosphate  (cytosol)
   Genes: WP_091037727.1

52. 2-acyl-glycerophospho-ethanolamine acyltransferase (n-C14:0)
   2-Acyl-sn-glycero-3-phosphoethanolamine (n-C14:0) + ATP + Tetradecanoate (n-C14:0) → AMP + Phosphatidylethanolamine (ditetradecanoyl, n-C14:0) + Diphosphate  (cytosol)

53. Lysophospholipase L2 (2-acylglycerophosphotidate, n-C14:1), EC 3.1.1.5
   2-tetradec-7-enoyl-sn-glycerol 3-phosphate + H2O → Glycerol 3-phosphate + 2 H+ + Tetradecenoate (n-C14:1)  (cytosol)

54. 2-acyl-glycerophospho-ethanolamine acyltransferase (n-C14:1)
   2-Acyl-sn-glycero-3-phosphoethanolamine (n-C14:1) + ATP + Tetradecenoate (n-C14:1) → AMP + Phosphatidylethanolamine (ditetradec-7-enoyl, n-C14:1) + Diphosphate  (cytosol)

55. Lysophospholipase L2 (2-acylglycerophosphotidate, n-C18:1)
   2-octadec-11-enoyl-sn-glycerol 3-phosphate + H2O → Glycerol 3-phosphate + 2 H+ + Octadecenoate (n-C18:1)  (cytosol)

56. 2-acyl-glycerophospho-ethanolamine acyltransferase (n-C18:1)
   2-Acyl-sn-glycero-3-phosphoethanolamine (n-C18:1) + ATP + Octadecenoate (n-C18:1) → AMP + Phosphatidylethanolamine (dioctadec-11-enoyl, n-C18:1) + Diphosphate  (cytosol)

57. Lysophospholipase L2 (2-acylglycerophosphoethanolamine, n-C16:0), EC 3.1.1.5
   2-Acyl-sn-glycero-3-phosphoethanolamine (n-C16:0) + H2O → Sn-Glycero-3-phosphoethanolamine + H+ + Hexadecanoate (n-C16:0)  (cytosol)
   Genes: WP_091031354.1

58. Glycerophosphodiester phosphodiesterase (Glycerophosphoethanolamine), EC 3.1.4.46
   Sn-Glycero-3-phosphoethanolamine + H2O → Ethanolamine + Glycerol 3-phosphate + H+  (cytosol)
   Genes: WP_091035863.1 or WP_091036325.1

59. Lysophospholipase L2 (2-acylglycerophosphoethanolamine, n-C18:0), EC 3.1.1.5
   2-Acyl-sn-glycero-3-phosphoethanolamine (n-C18:0) + H2O → Sn-Glycero-3-phosphoethanolamine + H+ + Octadecanoate (n-C18:0)  (cytosol)
   Genes: WP_091031354.1

60. Phosphatidylglycerol phosphate phosphatase (periplasm, n-C14:0), EC 3.1.3.27
   H2O + Phosphatidylglycerophosphate (didodecanoyl, n-C12:0) → Phosphatidylglycerol (didodecanoyl, n-C12:0) + Phosphate  (periplasm)
   Genes: WP_091037727.1

61. Cardiolipin synthase (periplasmic, n-C12:0)
   2 Phosphatidylglycerol (didodecanoyl, n-C12:0) ⇌ Cardiolipin (tetradodecanoyl, n-C12:0) + Glycerol  (periplasm)
   Genes: WP_091028328.1 or WP_091035725.1

62. Cardiolipin hydrolase (periplasm, n-C12:0)
   Cardiolipin (tetradodecanoyl, n-C12:0) + H2O → H+ + 1,2-didodecanoyl-sn-glycerol 3-phosphate + Phosphatidylglycerol (didodecanoyl, n-C12:0)  (periplasm)

63. Phosphatidate phosphatase (periplasmic, n-C12:0)
   H2O + 1,2-didodecanoyl-sn-glycerol 3-phosphate → 1,2-Diacyl-sn-glycerol (didodecanoyl, n-C12:0) + Phosphate  (periplasm)
   Genes: WP_091037727.1

64. Cardiolipin synthase (periplasmic, n-C14:0)
   2 Phosphatidylglycerol (ditetradecanoyl, n-C14:0) ⇌ Cardiolipin (tetratetradecanoyl, n-C14:0) + Glycerol  (periplasm)
   Genes: WP_091035725.1

65. Cardiolipin hydrolase (periplasm, n-C14:0)
   Cardiolipin (tetratetradecanoyl, n-C14:0) + H2O → H+ + 1,2-ditetradecanoyl-sn-glycerol 3-phosphate + Phosphatidylglycerol (ditetradecanoyl, n-C14:0)  (periplasm)

66. Phosphatidate phosphatase (periplasmic, n-C14:0)
   H2O + 1,2-ditetradecanoyl-sn-glycerol 3-phosphate → 1,2-Diacyl-sn-glycerol (ditetradecanoyl, n-C14:0) + Phosphate  (periplasm)
   Genes: WP_091037727.1

67. Phospholipase A1 (phosphatidate, n-C14:0) (periplasm), EC 3.1.1.32
   H2O + 1,2-ditetradecanoyl-sn-glycerol 3-phosphate → 2-tetradecanoyl-sn-glycerol 3-phosphate + Tetradecanoate (n-C14:0)  (periplasm)

68. Cardiolipin synthase (periplasmic, n-C14:1)
   2 Phosphatidylglycerol (ditetradec-7-enoyl, n-C14:1) ⇌ Cardiolipin (tetratetradec-7-enoyl, n-C14:1) + Glycerol  (periplasm)
   Genes: WP_091035725.1

69. Cardiolipin hydrolase (periplasm, n-C14:1)
   Cardiolipin (tetratetradec-7-enoyl, n-C14:1) + H2O → H+ + 1,2-ditetradec-7-enoyl-sn-glycerol 3-phosphate + Phosphatidylglycerol (ditetradec-7-enoyl, n-C14:1)  (periplasm)

70. Phosphatidate phosphatase (periplasmic, n-C14:1)
   H2O + 1,2-ditetradec-7-enoyl-sn-glycerol 3-phosphate → 1,2-Diacyl-sn-glycerol (ditetradec-7-enoyl, n-C14:1) + Phosphate  (periplasm)
   Genes: WP_091037727.1

71. Phospholipase A1 (phosphatidate, n-C14:1) (periplasm), EC 3.1.1.32
   H2O + 1,2-ditetradec-7-enoyl-sn-glycerol 3-phosphate → 2-tetradec-7-enoyl-sn-glycerol 3-phosphate + Tetradecenoate (n-C14:1)  (periplasm)

72. Cardiolipin synthase (periplasmic, n-C16:0)
   2 Phosphatidylglycerol (dihexadecanoyl, n-C16:0) ⇌ Cardiolipin (tetrahexadecanoyl, n-C16:0) + Glycerol  (periplasm)
   Genes: WP_091028328.1 or WP_091035725.1

73. Cardiolipin hydrolase (periplasm, n-C16:0)
   Cardiolipin (tetrahexadecanoyl, n-C16:0) + H2O → H+ + 1,2-dihexadecanoyl-sn-glycerol 3-phosphate + Phosphatidylglycerol (dihexadecanoyl, n-C16:0)  (periplasm)

74. Phosphatidate phosphatase (periplasmic, n-C16:0), EC 3.1.3.4
   H2O + 1,2-dihexadecanoyl-sn-glycerol 3-phosphate → 1,2-Diacyl-sn-glycerol (dihexadecanoyl, n-C16:0) + Phosphate  (periplasm)
   Genes: WP_091037727.1

75. Phospholipase A2 (phosphatidate, n-C16:0) (periplasm), EC 3.1.1.4
   H2O + 1,2-dihexadecanoyl-sn-glycerol 3-phosphate → 1-hexadecanoyl-sn-glycerol 3-phosphate + H+ + Hexadecanoate (n-C16:0)  (periplasm)

76. Lysophospholipase L1 (2-acylglycerophosphotidate, n-C16:0) (periplasm), EC 3.1.1.5
   1-hexadecanoyl-sn-glycerol 3-phosphate + H2O → Glycerol 3-phosphate + H+ + Hexadecanoate (n-C16:0)  (periplasm)

77. Cardiolipin synthase (periplasmic, n-C16:1)
   2 Phosphatidylglycerol (dihexadec-9-enoyl, n-C16:1) ⇌ Cardiolipin (tetrahexadec-9-enoyl, n-C16:1) + Glycerol  (periplasm)
   Genes: WP_091028328.1 or WP_091035725.1

78. Cardiolipin hydrolase (periplasm, n-C16:1)
   Cardiolipin (tetrahexadec-9-enoyl, n-C16:1) + H2O → H+ + 1,2-dihexadec-9-enoyl-sn-glycerol 3-phosphate + Phosphatidylglycerol (dihexadec-9-enoyl, n-C16:1)  (periplasm)

79. Phosphatidate phosphatase (periplasmic, n-C16:1)
   H2O + 1,2-dihexadec-9-enoyl-sn-glycerol 3-phosphate → 1,2-Diacyl-sn-glycerol (dihexadec-9-enoyl, n-C16:1) + Phosphate  (periplasm)
   Genes: WP_091037727.1

80. Phospholipase A2 (phosphatidate, n-C16:1) (periplasm)
   H2O + 1,2-dihexadec-9-enoyl-sn-glycerol 3-phosphate → 1-hexadec-9-enoyl-sn-glycerol 3-phosphate + H+ + Hexadecenoate (n-C16:1)  (periplasm)

81. Lysophospholipase L1 (2-acylglycerophosphotidate, n-C16:1) (periplasm)
   1-hexadec-9-enoyl-sn-glycerol 3-phosphate + H2O → Glycerol 3-phosphate + H+ + Hexadecenoate (n-C16:1)  (periplasm)

82. Cardiolipin synthase (periplasmic, n-C18:0)
   2 Phosphatidylglycerol (dioctadecanoyl, n-C18:0) ⇌ Cardiolipin (tetraoctadecanoyl, n-C18:0) + Glycerol  (periplasm)
   Genes: WP_091028328.1 or WP_091035725.1

83. Cardiolipin hydrolase (periplasm, n-C18:0)
   Cardiolipin (tetraoctadecanoyl, n-C18:0) + H2O → H+ + 1,2-dioctadecanoyl-sn-glycerol 3-phosphate + Phosphatidylglycerol (dioctadecanoyl, n-C18:0)  (periplasm)

84. Phosphatidate phosphatase (periplasmic, n-C18:0)
   H2O + 1,2-dioctadecanoyl-sn-glycerol 3-phosphate → 1,2-Diacyl-sn-glycerol (dioctadecanoyl, n-C18:0) + Phosphate  (periplasm)
   Genes: WP_091037727.1

85. Cardiolipin synthase (periplasmic, n-C18:1)
   2 Phosphatidylglycerol (dioctadec-11-enoyl, n-C18:1) ⇌ Cardiolipin (tetraoctadec-11-enoyl, n-C18:1) + Glycerol  (periplasm)
   Genes: WP_091028328.1 or WP_091035725.1

86. Cardiolipin hydrolase (periplasm, n-C18:1)
   Cardiolipin (tetraoctadec-11-enoyl, n-C18:1) + H2O → H+ + 1,2-dioctadec-11-enoyl-sn-glycerol 3-phosphate + Phosphatidylglycerol (dioctadec-11-enoyl, n-C18:1)  (periplasm)

87. Phosphatidate phosphatase (periplasmic, n-C18:1)
   H2O + 1,2-dioctadec-11-enoyl-sn-glycerol 3-phosphate → 1,2-Diacyl-sn-glycerol (dioctadec-11-enoyl, n-C18:1) + Phosphate  (periplasm)
   Genes: WP_091037727.1

88. Phospholipase A1 (phosphatidate, n-C18:1) (periplasm)
   H2O + 1,2-dioctadec-11-enoyl-sn-glycerol 3-phosphate → 2-octadec-11-enoyl-sn-glycerol 3-phosphate + Octadecenoate (n-C18:1)  (periplasm)

89. Phosphatidylglycerol phosphate phosphatase (periplasm, n-C14:0)
   H2O + Phosphatidylglycerophosphate (ditetradecanoyl, n-C14:0) → Phosphatidylglycerol (ditetradecanoyl, n-C14:0) + Phosphate  (periplasm)
   Genes: WP_091037727.1

90. Phosphatidylglycerol phosphate phosphatase (periplasm, n-C14:1)
   H2O + Phosphatidylglycerophosphate (ditetradec-7-enoyl, n-C14:1) → Phosphatidylglycerol (ditetradec-7-enoyl, n-C14:1) + Phosphate  (periplasm)
   Genes: WP_091037727.1

91. Phosphatidylglycerol phosphate phosphatase (periplasm, n-C16:0), EC 3.1.3.27
   H2O + Phosphatidylglycerophosphate (dihexadecanoyl, n-C16:0) → Phosphatidylglycerol (dihexadecanoyl, n-C16:0) + Phosphate  (periplasm)
   Genes: WP_091037727.1

92. Phosphatidylglycerol phosphate phosphatase (periplasm, n-C18:0), EC 3.1.3.27
   H2O + Phosphatidylglycerophosphate (dioctadecanoyl, n-C18:0) → Phosphatidylglycerol (dioctadecanoyl, n-C18:0) + Phosphate  (periplasm)
   Genes: WP_091037727.1

93. Phospholipase A1 (phosphatidylethanolamine, n-C12:0) (periplasm)
   H2O + Phosphatidylethanolamine (didodecanoyl, n-C12:0) → 2-Acyl-sn-glycero-3-phosphoethanolamine (n-C12:0) + Dodecanoate (n-C12:0) + H+  (periplasm)

94. Phospholipase A1 (phosphatidylethanolamine, n-C14:0) (periplasm)
   H2O + Phosphatidylethanolamine (ditetradecanoyl, n-C14:0) → 2-Acyl-sn-glycero-3-phosphoethanolamine (n-C14:0) + H+ + Tetradecanoate (n-C14:0)  (periplasm)

95. Phospholipase A1 (phosphatidylethanolamine, n-C14:1) (periplasm)
   H2O + Phosphatidylethanolamine (ditetradec-7-enoyl, n-C14:1) → 2-Acyl-sn-glycero-3-phosphoethanolamine (n-C14:1) + H+ + Tetradecenoate (n-C14:1)  (periplasm)

96. Phospholipase A1 (phosphatidylethanolamine, n-C16:0) (periplasm), EC 3.1.1.32
   H2O + Phosphatidylethanolamine (dihexadecanoyl, n-C16:0) → 2-Acyl-sn-glycero-3-phosphoethanolamine (n-C16:0) + H+ + Hexadecanoate (n-C16:0)  (periplasm)

97. Phospholipase A1 (phosphatidylethanolamine, n-C16:1) (periplasm)
   H2O + Phosphatidylethanolamine (dihexadec-9enoyl, n-C16:1) → 2-Acyl-sn-glycero-3-phosphoethanolamine (n-C16:1) + H+ + Hexadecenoate (n-C16:1)  (periplasm)

98. Phospholipase A1 (phosphatidylethanolamine, n-C18:0) (periplasm), EC 3.1.1.32
   H2O + Phosphatidylethanolamine (dioctadecanoyl, n-C18:0) → 2-Acyl-sn-glycero-3-phosphoethanolamine (n-C18:0) + H+ + Octadecanoate (n-C18:0)  (periplasm)

99. Phospholipase A1 (phosphatidylethanolamine, n-C18:1) (periplasm)
   H2O + Phosphatidylethanolamine (dioctadec-11-enoyl, n-C18:1) → 2-Acyl-sn-glycero-3-phosphoethanolamine (n-C18:1) + H+ + Octadecenoate (n-C18:1)  (periplasm)

100. Diacylglycerol kinase (n-C12:0)
   1,2-Diacyl-sn-glycerol (didodecanoyl, n-C12:0) + ATP → ADP + H+ + 1,2-didodecanoyl-sn-glycerol 3-phosphate  (cytosol)

101. CDP-diacylglycerol synthetase (n-C12:0), EC 2.7.7.41
   CTP + H+ + 1,2-didodecanoyl-sn-glycerol 3-phosphate → CDP-1,2-didodecanoylglycerol + Diphosphate  (cytosol)

102. Phosphatidate phosphatase (n-C12:0)
   H2O + 1,2-didodecanoyl-sn-glycerol 3-phosphate → 1,2-Diacyl-sn-glycerol (didodecanoyl, n-C12:0) + Phosphate  (cytosol)
   Genes: WP_091037727.1

Subsystem: Glycerophospholipid metabolism